Proline biosynthesis in Piscinibacter XHJ-5

Genome GCF_029855045.1 (Betaproteobacteria); 4 of 4 orthologous groups present.

- ProB, Glutamate 5-kinase (COG0263; EC 2.7.2.11): P7V53_RS28435 (WP_280152849.1, 372 aa)
- ProA, Gamma-glutamyl phosphate reductase (COG0014; EC 1.2.1.41): P7V53_RS29870 (WP_280153109.1, 426 aa)
- ProC, Pyrroline-5-carboxylate reductase (COG0345; EC 1.5.1.2): P7V53_RS00650 (WP_280153545.1, 270 aa)
- OCDMu, Ornithine cyclodeaminase (COG2423; EC 4.3.1.12): P7V53_RS01830 (WP_280153774.1, 324 aa), P7V53_RS22235 (WP_280151695.1, 335 aa)
